DTTP biosynthesis in Acanthosepion pharaonis

Class: Pyrimidine metabolism. Proteins placed by automatic annotation (unreviewed entries).

Member: thymidylate synthase (EC 2.1.1.45). Genes: SPHA_23746 (A0A812BVG9)
  dUMP + (6R)-5,10-methylene-5,6,7,8-tetrahydrofolate = 7,8-dihydrofolate + dTMP [RHEA:12104]
